IMP biosynthesis via salvage pathway in Indicator maculatus

Class: Purine metabolism. Proteins placed by automatic annotation (unreviewed entries).

Sub-pathway: IMP from hypoxanthine
Step 1 of 1: hypoxanthine phosphoribosyltransferase (EC 2.4.2.8). Genes: Prtfdc1 (INDMAC_R00020, A0A7L1GB90)
  IMP + diphosphate = hypoxanthine + 5-phospho-alpha-D-ribose 1-diphosphate [RHEA:17973]
Step 1 of 1: hypoxanthine phosphoribosyltransferase (EC 2.4.2.8). Genes: Hprt1_0 (INDMAC_R03905, A0A7L1GWU7)
  IMP + diphosphate = hypoxanthine + 5-phospho-alpha-D-ribose 1-diphosphate [RHEA:17973]
  GMP + diphosphate = guanine + 5-phospho-alpha-D-ribose 1-diphosphate [RHEA:25424]

Not placed at a step:
Other members. Genes: Ampd3 (INDMAC_R12038, A0A7L1G2I3), Ampd2_0 (INDMAC_R08358, A0A7L1G8X9), Ampd1 (INDMAC_R11742, A0A7L1GXH2)
